Selenocysteinyl-tRNA(Sec) biosynthesis in Salinibacillus kushneri

Class: Aminoacyl-tRNA biosynthesis. Proteins placed by automatic annotation (unreviewed entries).

Sub-pathway: L-seryl-tRNA(Sec) from L-serine and tRNA(Sec)
Step 1 of 1: serine--tRNA ligase (EC 6.1.1.11). Genes: serS (SAMN05421676_10329, A0A1I0C6A9)
  tRNA(Sec) + L-serine + ATP = L-seryl-tRNA(Sec) + AMP + diphosphate + H(+) [RHEA:42580]
  tRNA(Ser) + L-serine + ATP = L-seryl-tRNA(Ser) + AMP + diphosphate + H(+) [RHEA:12292]

Sub-pathway: selenocysteinyl-tRNA(Sec) from L-seryl-tRNA(Sec) (bacterial route)
Step 1 of 1: L-seryl-tRNA(Sec) selenium transferase (EC 2.9.1.1). Genes: selA (SAMN05421676_104246, A0A1I0E2F8)
  L-seryl-tRNA(Sec) + selenophosphate + H(+) = L-selenocysteinyl-tRNA(Sec) + phosphate [RHEA:22728]
